# D-Amino acid metabolism - Herbaspirillum sp. meg3
KEGG pathway hee00470
Organism: Herbaspirillum sp. meg3 (Prokaryotes > Bacteria > Betaproteobacteria > Herbaspirillum)
Projected from a reference pathway through KEGG orthologs, so not all of it need apply to this organism.
Class: Metabolism > Metabolism of other amino acids

Reactions:
* 2,5-Dioxopentanoate => 2-Oxoglutarate. 2,5-Dioxopentanoate + NADP+ + H2O <=> 2-Oxoglutarate + NADPH + H+ (R00264, EC 1.2.1.26). Catalysed by 2,5-dioxopentanoate dehydrogenase: hmeg3_22685.
* D-Arginine => 5-Guanidino-2-oxopentanoate. D-Arginine + Acceptor + H2O <=> 5-Guanidino-2-oxopentanoate + Ammonia + Reduced acceptor (R11018, EC 1.4.99.6). Catalysed by D-arginine dehydrogenase: hmeg3_03710.
* D-Ornithine <=> 5-Amino-2-oxopentanoic acid. D-Ornithine + 2-Oxo acid <=> 5-Amino-2-oxopentanoic acid + D-Amino acid (R02459, EC 2.6.1.21). Catalysed by D-alanine transaminase: hmeg3_24105.
* D-Arginine <=> 5-Guanidino-2-oxopentanoate. D-Arginine + 2-Oxo acid <=> 5-Guanidino-2-oxopentanoate + D-Amino acid (R02924, EC 2.6.1.21). Catalysed by D-alanine transaminase: hmeg3_24105.
* L-Alanine <=> D-Alanine (R00401, EC 5.1.1.1). Catalysed by alanine racemase: alr (hmeg3_09800).
* D-Alanine <=> Pyruvate. D-Alanine + 2-Oxoglutarate <=> Pyruvate + D-Glutamate (R01148, EC 2.6.1.21). Catalysed by D-alanine transaminase: hmeg3_24105.
* D-Alanine => D-Alanyl-D-alanine. ATP + 2 D-Alanine <=> ADP + Orthophosphate + D-Alanyl-D-alanine (R01150, EC 6.3.2.4). Catalysed by D-alanine-D-alanine ligase: hmeg3_22000.
* D-Alanine <=> Pyruvate. D-Amino acid + Pyruvate <=> 2-Oxo acid + D-Alanine (R01344, EC 2.6.1.21). Catalysed by D-alanine transaminase: hmeg3_24105.
* L-Aspartate <=> D-Aspartate (R00491, EC 5.1.1.13). Catalysed by aspartate racemase: hmeg3_22670, hmeg3_24405.
* D-Glutamine => D-Glutamate. D-Glutamine + H2O <=> D-Glutamate + Ammonia (R01579, EC 3.5.1.38). Catalysed by glutamin-(asparagin-)ase: hmeg3_17630.
* D-Glutamate => UDP-N-acetylmuramoyl-L-alanyl-D-glutamate. ATP + UDP-N-acetylmuramoyl-L-alanine + D-Glutamate <=> ADP + Orthophosphate + UDP-N-acetylmuramoyl-L-alanyl-D-glutamate (R02783, EC 6.3.2.9). Catalysed by UDP-N-acetylmuramoylalanine--D-glutamate ligase: murD (hmeg3_22020).
* L-Glutamate <=> D-Glutamate (R00260, EC 5.1.1.3). Catalysed by glutamate racemase: murI (hmeg3_15900).
* D-Phenylalanine => Phenylpyruvate. D-Phenylalanine + H2O + Quinone <=> Phenylpyruvate + Ammonia + Hydroquinone (R01374, EC 1.4.5.1). Catalysed by D-amino-acid dehydrogenase: hmeg3_00070, hmeg3_10610, hmeg3_14200, hmeg3_16540, hmeg3_17615, hmeg3_22120.
* D-Phenylalanine <=> Phenylpyruvate. D-Phenylalanine + 2-Oxoglutarate <=> Phenylpyruvate + D-Glutamate (R01582, EC 2.6.1.21). Catalysed by D-alanine transaminase: hmeg3_24105.
* L-Proline <=> D-Proline (R01255, EC 5.1.1.4). Catalysed by proline racemase: hmeg3_22525.
* LL-2,6-Diaminoheptanedioate <=> meso-2,6-Diaminoheptanedioate (R02735, EC 5.1.1.7). Catalysed by diaminopimelate epimerase: hmeg3_02860.
* meso-2,6-Diaminoheptanedioate => L-Lysine. meso-2,6-Diaminoheptanedioate <=> L-Lysine + CO2 (R00451, EC 4.1.1.20). Catalysed by diaminopimelate decarboxylase: lysA (hmeg3_22450).
* D-Lysine => 6-Amino-2-oxohexanoate. D-Lysine + 2-Oxo acid <=> 6-Amino-2-oxohexanoate + D-Amino acid (R02851, EC 2.6.1.21). Catalysed by D-alanine transaminase: hmeg3_24105.

Compounds on the reference map, across all species:
Pyruvate; L-Glutamate; 2-Oxoglutarate; Oxaloacetate; Glycine; L-Alanine; L-Lysine; L-Aspartate; L-Arginine; L-Glutamine; L-Serine; L-Methionine; L-Ornithine; L-Phenylalanine; Acetaldehyde; L-Cysteine; D-Alanine; Putrescine; L-Histidine; L-Proline; Phenylpyruvate; L-Threonine; D-Glutamate; D-Aspartate; 5-Aminopentanoate; 2,5-Dioxopentanoate; D-Ornithine; N-Acetyl-L-glutamate; LL-2,6-Diaminoheptanedioate; meso-2,6-Diaminoheptanedioate; UDP-N-acetylmuramoyl-L-alanyl-D-glutamate; D-Lysine; D-Serine; D-Proline; D-Arginine; D-Cysteine; D-Glutamine; D-Threonine; D-Methionine; D-Alanyl-D-alanine; 5-Amino-2-oxopentanoic acid; Hydroxyproline; 4-Methylthio-2-oxobutanoic acid; Bacitracin; Cadaverine; D-Lombricine; 5-Oxo-D-proline; D-Phenylalanine; N-Phospho-D-lombricine; 6-Amino-2-oxohexanoate; 2-Amino-4-oxopentanoic acid; cis-4-Hydroxy-D-proline; 1-Pyrroline-2-carboxylate; 5-Guanidino-2-oxopentanoate; 5-D-Glutamyl-D-glutamyl-peptide; (2R,4S)-2,4-Diaminopentanoate; O-D-Alanyl-poly(ribitol phosphate); 1-Pyrroline-4-hydroxy-2-carboxylate; D-Alanyl-alanyl-poly(glycerolphosphate); (2R,5S)-2,5-Diaminohexanoate; N-Acetyl-D-phenylalanine; 2-Amino-5-oxohexanoate; Linatine; 2-Oxo-4-hydroxy-5-aminovalerate; Pyrrole-2-carboxylate; D-Histidine; Staphylopine; (2S)-2-Amino-4-{[(1R)-1-carboxy-2-(1H-imidazol-4-yl)ethyl]amino}butanoate; N-Acetyl-D-glutamate

Related pathways:
* Glycolysis / Gluconeogenesis; Citrate cycle (TCA cycle); Alanine, aspartate and glutamate metabolism; Glycine, serine and threonine metabolism; Cysteine and methionine metabolism; Lysine biosynthesis; Lysine degradation; Arginine and proline metabolism; Histidine metabolism; Phenylalanine metabolism; Peptidoglycan biosynthesis; Pyruvate metabolism
